A KEGG organism pathway
Organism: Dipodomys ordii (Ord's kangaroo rat) (Eukaryotes > Animals > Mammals > Rodents)
Genes are placed on KEGG's reference pathway by orthology. The organism may not use every step.

## Reactions
  Phosphatidylcholine <=> Arachidonate. Phosphatidylcholine + H2O <=> 1-Acyl-sn-glycero-3-phosphocholine + Arachidonate (R01317, EC 3.1.1.4). Catalysed by secretory phospholipase A2: Pla2g10 (105981858), Pla2g3 (105984155), Pla2g1b (105984260), Pla2g12a (105991210), Pla2g12b (105992634), Pla2g2c (105996800), Pla2g2f (105998016), Pla2g2e (105998924), Pla2g2a (106000432), Pla2g2d (106000443), Pla2g5 (106000450); phospholipase B1, membrane-associated: Plb1 (105983582); cytosolic phospholipase A2: Pla2g4e (105980999), Pla2g4d (105981078), 105981182, Pla2g4a (105989682), Pla2g4c (106000934); calcium-independent phospholipase A2: Pla2g6 (105991995); HRAS-like suppressor 3: 105989113.
  Arachidonate => Prostaglandin G2. Arachidonate + 2 Oxygen <=> Prostaglandin G2 (R01590, EC 1.14.99.1). Catalysed by prostaglandin-endoperoxide synthase 1: Ptgs1 (105996185); prostaglandin-endoperoxide synthase 2: Ptgs2 (105989626).
  Prostaglandin G2 => Prostaglandin H2. Prostaglandin H2 + Acceptor + H2O <=> Prostaglandin G2 + Reduced acceptor (R00073, EC 1.14.99.1). Catalysed by prostaglandin-endoperoxide synthase 1: Ptgs1; prostaglandin-endoperoxide synthase 2: Ptgs2.
  Prostaglandin F2alpha => 15-Keto-prostaglandin F2alpha. Prostaglandin F2alpha + NAD+ <=> 15-Keto-prostaglandin F2alpha + NADH + H+ (R02683, EC 1.1.1.141). Catalysed by 15-hydroxyprostaglandin dehydrogenase (NAD): Hpgd (105993587).
  Prostaglandin H2 <=> Prostaglandin E2 (R02265, EC 5.3.99.3). Catalysed by microsomal prostaglandin-E synthase 2: Ptges2 (105989388); microsomal prostaglandin-E synthase 1: Ptges (105989351); cytosolic prostaglandin-E synthase: Ptges3 (105990016).
  Prostaglandin E2 => (5Z,13E)-11alpha-Hydroxy-9,15-dioxoprost-5,13-dienoate. Prostaglandin E2 + NAD+ <=> (5Z,13E)-11alpha-Hydroxy-9,15-dioxoprost-5,13-dienoate + NADH + H+ (R02580, EC 1.1.1.141). Catalysed by 15-hydroxyprostaglandin dehydrogenase (NAD): Hpgd.
  (5Z,13E)-11alpha-Hydroxy-9,15-dioxoprost-5,13-dienoate => (5Z)-11alpha-Hydroxy-9,15-dioxoprostanoate. (5Z)-11alpha-Hydroxy-9,15-dioxoprostanoate + NAD+ <=> (5Z,13E)-11alpha-Hydroxy-9,15-dioxoprost-5,13-dienoate + NADH + H+ (R04556, EC 1.3.1.48). Catalysed by prostaglandin reductase 3: Ptgr3 (105993007); prostaglandin reductase 1: Ptgr1 (105990775); prostaglandin reductase 2: Ptgr2 (105986417).
  (5Z,13E)-11alpha-Hydroxy-9,15-dioxoprost-5,13-dienoate => (5Z)-11alpha-Hydroxy-9,15-dioxoprostanoate. (5Z)-11alpha-Hydroxy-9,15-dioxoprostanoate + NADP+ <=> (5Z,13E)-11alpha-Hydroxy-9,15-dioxoprost-5,13-dienoate + NADPH + H+ (R04557, EC 1.3.1.48). Catalysed by prostaglandin reductase 3: Ptgr3; prostaglandin reductase 1: Ptgr1; prostaglandin reductase 2: Ptgr2.
  Prostaglandin E2 => Prostaglandin F2alpha. Prostaglandin F2alpha + NADP+ <=> Prostaglandin E2 + NADPH + H+ (R02581, EC 1.1.1.184, 1.1.1.189). Catalysed by carbonyl reductase 1: 105994102; carbonyl reductase 2: 105998418, 106002941.
  Prostaglandin H2 <=> Prostaglandin D2 (R02266, EC 5.3.99.2). Catalysed by prostaglandin-H2 D-isomerase: Ptgds (106002549); prostaglandin-H2 D-isomerase / glutathione transferase: Hpgds (105995855).
  Prostaglandin H2 <=> Prostaglandin I2 (R02267, EC 5.3.99.4). Catalysed by prostacyclin synthase: Ptgis (105991642).
  Prostaglandin H2 <=> Thromboxane A2 (R02268, EC 5.3.99.5). Catalysed by thromboxane-A synthase: Tbxas1 (105989534).
  Arachidonate => 15(S)-HPETE. Arachidonate + Oxygen <=> 15(S)-HPETE (R01593, EC 1.13.11.33). Catalysed by arachidonate 15-lipoxygenase: 105983203, 105983296, 105983343; arachidonate 15-lipoxygenase (second type) / 8-lipoxygenase (S-type): Alox15b (105983401).
  15(S)-HPETE => (15S)-15-Hydroxy-5,8,11-cis-13-trans-eicosatetraenoate. 2 Glutathione + 15(S)-HPETE <=> Glutathione disulfide + (15S)-15-Hydroxy-5,8,11-cis-13-trans-eicosatetraenoate + H2O (R07035, EC 1.11.1.12). Catalysed by phospholipid-hydroperoxide glutathione peroxidase: Gpx4 (105990480).
  15(S)-HPETE <=> 15H-11,12-EETA (R07042, EC 1.14.14.1). Catalysed by cytochrome P450 family 2 subfamily C: 105999354, 105999358, 105999359, 105999360, 105999362, 105999363, 105999364, 105999365, 105999366, 106001658, 106001659, 106001669; cytochrome P450 family 2 subfamily J: 105989978, 105990009.
  15H-11,12-EETA => 11,12,15-THETA. 15H-11,12-EETA + H2O <=> 11,12,15-THETA (R07044, EC 1.14.14.1). Catalysed by cytochrome P450 family 2 subfamily J: 105989978, 105990009.
  15(S)-HPETE <=> 11H-14,15-EETA (R07043, EC 1.14.14.1). Catalysed by cytochrome P450 family 2 subfamily C: 105999354, 105999358, 105999359, 105999360, 105999362, 105999363, 105999364, 105999365, 105999366, 106001658, 106001659, 106001669; cytochrome P450 family 2 subfamily J: 105989978, 105990009.
  11H-14,15-EETA => 11,14,15-THETA. 11H-14,15-EETA + H2O <=> 11,14,15-THETA (R07045, EC 1.14.14.1). Catalysed by cytochrome P450 family 2 subfamily J: 105989978, 105990009.
  Arachidonate => 5(S)-HPETE. Arachidonate + Oxygen <=> 5(S)-HPETE (R01595, EC 1.13.11.34). Catalysed by arachidonate 5-lipoxygenase: Alox5 (106001013).
  5(S)-HPETE => Leukotriene A4. 5(S)-HPETE <=> Leukotriene A4 + H2O (R03058, EC 1.13.11.34). Catalysed by arachidonate 5-lipoxygenase: Alox5.
  Leukotriene A4 => Leukotriene B4. Leukotriene A4 + H2O <=> Leukotriene B4 (R03057, EC 3.3.2.6). Catalysed by leukotriene-A4 hydrolase: Lta4h (105987641).
  Leukotriene B4 => 12-Keto-leukotriene B4. Leukotriene B4 + NAD+ <=> 12-Keto-leukotriene B4 + H+ + NADH (R03863, EC 1.3.1.48). Catalysed by prostaglandin reductase 3: Ptgr3; prostaglandin reductase 1: Ptgr1; prostaglandin reductase 2: Ptgr2.
  Leukotriene B4 => 12-Keto-leukotriene B4. Leukotriene B4 + NADP+ <=> 12-Keto-leukotriene B4 + H+ + NADPH (R03864, EC 1.3.1.48). Catalysed by prostaglandin reductase 3: Ptgr3; prostaglandin reductase 1: Ptgr1; prostaglandin reductase 2: Ptgr2.
  Leukotriene A4 => Leukotriene C4. Leukotriene A4 + Glutathione <=> Leukotriene C4 (R03059, EC 4.4.1.20). Catalysed by leukotriene-C4 synthase: Ltc4s (105996742).
  Leukotriene C4 => Leukotriene D4. Leukotriene C4 + H2O <=> Leukotriene D4 + L-Glutamate (R09875, EC 3.4.19.14). Catalysed by gamma-glutamyltranspeptidase / glutathione hydrolase / leukotriene-C4 hydrolase: Ggt1 (105984147), Ggt5 (105984282).
  5(S)-HPETE => 5(S)-HETE. 2 Glutathione + 5(S)-HPETE <=> Glutathione disulfide + 5(S)-HETE + H2O (R07034, EC 1.11.1.12). Catalysed by phospholipid-hydroperoxide glutathione peroxidase: Gpx4.
  Arachidonate => 12(S)-HPETE. Arachidonate + Oxygen <=> 12(S)-HPETE (R01596, EC 1.13.11.31). Catalysed by arachidonate 12-lipoxygenase: 105983295, Alox12 (105983533).
  12(S)-HPETE <=> Hepoxilin A3 (R07039, EC 5.4.4.7). Catalysed by hydroperoxy icosatetraenoate dehydratase/isomerase: Aloxe3 (105983368).
  12(S)-HPETE <=> Hepoxilin B3 (R07040, EC 5.4.4.7). Catalysed by hydroperoxy icosatetraenoate dehydratase/isomerase: Aloxe3.
  12(S)-HPETE => 12(S)-HETE. 2 Glutathione + 12(S)-HPETE <=> Glutathione disulfide + 12(S)-HETE + H2O (R13043, EC 1.11.1.12). Catalysed by phospholipid-hydroperoxide glutathione peroxidase: Gpx4.
  12(S)-HPETE => 12-OxoETE. 12(S)-HPETE <=> 12-OxoETE + H2O (R13045, EC 4.2.1.152). Catalysed by hydroperoxy icosatetraenoate dehydratase/isomerase: Aloxe3.
  Arachidonate => 12(R)-HPETE. Arachidonate + Oxygen <=> 12(R)-HPETE (R07038, EC 1.13.11.-). Catalysed by arachidonate 12-lipoxygenase (R-type): Alox12b (105983341).
  12(R)-HPETE => 12-OxoETE. 12(R)-HPETE <=> 12-OxoETE + H2O (R13044, EC 4.2.1.152). Catalysed by hydroperoxy icosatetraenoate dehydratase/isomerase: Aloxe3.
  Arachidonate => 20-HETE. Arachidonate + [Reduced NADPH---hemoprotein reductase] + Oxygen <=> 20-HETE + [Oxidized NADPH---hemoprotein reductase] + H2O (R07041, EC 1.14.14.80). Catalysed by long-chain fatty acid omega-monooxygenase: 105991140; long-chain fatty acid omega-monooxygenase: 105986129, 105986133, 105986168.
  Arachidonate => 19(S)-HETE. Arachidonate + [Reduced NADPH---hemoprotein reductase] + Oxygen <=> 19(S)-HETE + [Oxidized NADPH---hemoprotein reductase] + H2O (R07046, EC 1.14.14.1, 1.14.14.80, 1.14.14.-). Catalysed by cytochrome P450 family 2 subfamily E1: 105998603, 106000254, 106001755; cytochrome P450 family 2 subfamily J: 105989978, 105990009; long-chain fatty acid omega-monooxygenase: 105991140; long-chain fatty acid omega-monooxygenase: 105986129, 105986133, 105986168.
  Arachidonate => 14,15-EET. Arachidonate + Oxygen + NADPH + H+ <=> 14,15-EET + NADP+ + H2O (R07048, EC 1.14.14.1, 1.14.14.-). Catalysed by cytochrome P450 family 2 subfamily B: 106000902, 106002870; cytochrome P450 family 2 subfamily C: 105999354, 105999358, 105999359, 105999360, 105999362, 105999363, 105999364, 105999365, 105999366, 106001658, 106001659, 106001669; cytochrome P450 family 2 subfamily J: 105989978, 105990009; cytochrome P450 family 2 subfamily C9: 106001520.
  14,15-EET => 14,15-DHET. 14,15-EET + H2O <=> 14,15-DHET (R07108, EC 3.3.2.10). Catalysed by soluble epoxide hydrolase / lipid-phosphate phosphatase: Ephx2 (105991601).
  Arachidonate => 11,12-EET. Arachidonate + Oxygen + NADPH + H+ <=> 11,12-EET + NADP+ + H2O (R07050, EC 1.14.14.1, 1.14.14.-). Catalysed by cytochrome P450 family 2 subfamily B: 106000902, 106002870; cytochrome P450 family 2 subfamily C: 105999354, 105999358, 105999359, 105999360, 105999362, 105999363, 105999364, 105999365, 105999366, 106001658, 106001659, 106001669; cytochrome P450 family 2 subfamily J: 105989978, 105990009; long-chain fatty acid omega-monooxygenase: 105986129, 105986133, 105986168; cytochrome P450 family 2 subfamily C9: 106001520.
  11,12-EET => 11,12-DHET. 11,12-EET + H2O <=> 11,12-DHET (R07109, EC 3.3.2.10). Catalysed by soluble epoxide hydrolase / lipid-phosphate phosphatase: Ephx2.
  Arachidonate => 8,9-EET. Arachidonate + Oxygen + NADPH + H+ <=> 8,9-EET + NADP+ + H2O (R07051, EC 1.14.14.1, 1.14.14.-). Catalysed by cytochrome P450 family 2 subfamily B: 106000902, 106002870; cytochrome P450 family 2 subfamily C: 105999354, 105999358, 105999359, 105999360, 105999362, 105999363, 105999364, 105999365, 105999366, 106001658, 106001659, 106001669; cytochrome P450 family 2 subfamily J: 105989978, 105990009; cytochrome P450 family 2 subfamily C9: 106001520.
  8,9-EET => 8,9-DHET. 8,9-EET + H2O <=> 8,9-DHET (R07110, EC 3.3.2.10). Catalysed by soluble epoxide hydrolase / lipid-phosphate phosphatase: Ephx2.
  Arachidonate => 5,6-EET. Arachidonate + Oxygen + NADPH + H+ <=> 5,6-EET + NADP+ + H2O (R07052, EC 1.14.14.1). Catalysed by cytochrome P450 family 2 subfamily B: 106000902, 106002870; cytochrome P450 family 2 subfamily C: 105999354, 105999358, 105999359, 105999360, 105999362, 105999363, 105999364, 105999365, 105999366, 106001658, 106001659, 106001669; cytochrome P450 family 2 subfamily J: 105989978, 105990009.
  5,6-EET => 5,6-DHET. 5,6-EET + H2O <=> 5,6-DHET (R07111, EC 3.3.2.10). Catalysed by soluble epoxide hydrolase / lipid-phosphate phosphatase: Ephx2.
  Arachidonate => 8(S)-HPETE. Arachidonate + Oxygen <=> 8(S)-HPETE (R07053, EC 1.13.11.-). Catalysed by arachidonate 15-lipoxygenase (second type) / 8-lipoxygenase (S-type): Alox15b.
  Arachidonate => 16(R)-HETE. Arachidonate + Oxygen + NADPH + H+ <=> 16(R)-HETE + NADP+ + H2O (R07054, EC 1.14.14.1). Catalysed by cytochrome P450 family 2 subfamily C: 105999354, 105999358, 105999359, 105999360, 105999362, 105999363, 105999364, 105999365, 105999366, 106001658, 106001659, 106001669.

Name of this pathway: Arachidonic acid metabolism - Dipodomys ordii (Ord's kangaroo rat)
KEGG pathway dord00590
Class: Metabolism > Lipid metabolism
